One subsystem of EMBL GEMs Wenyingzhuangia marina DSM 100572, a genome-scale metabolic model of Wenyingzhuangia marina DSM 100572: 17 reactions and 14 genes.
The model file names no subsystems; reactions are grouped by the subsystem or pathway that their identifiers have in BiGG, VMH, KEGG or MetaCyc, so a group may be only a fragment of its pathway.

1. 3-hydroxyisobutyryl-CoA hydrolase, EC 3.1.2.4
   H2O + (S)-3-Hydroxyisobutyryl-CoA => CoA + H+ + 3-Hydroxy-2-methylpropanoate  (cytosol)

2. Acetolactate synthase, EC 2.2.1.6
   H+ + 2 Pyruvate => (S)-2-Acetolactate + CO2  (cytosol)
   Genes: WP_073117797.1 and WP_073117798.1

3. Ketol-acid reductoisomerase (2,3-dihydroxy-3-methylbutanoate), EC 1.1.1.86
   (R)-2,3-Dihydroxy-3-methylbutanoate + NADP+ <=> (S)-2-Acetolactate + H+ + NADPH  (cytosol)
   Genes: WP_073117799.1

4. Acyl CoA dehydrogenase  isobutyryl CoA, EC 1.3.99.2
   O2 + 2 Isobutyryl-CoA => 2 H2O + 2 2-Methylprop-2-enoyl-CoA  (cytosol)
   Genes: WP_073118836.1 or WP_073121065.1

5. Dihydroxy-acid dehydratase (2,3-dihydroxy-3-methylbutanoate), EC 4.2.1.9
   (R)-2,3-Dihydroxy-3-methylbutanoate => 3-Methyl-2-oxobutanoate + H2O  (cytosol)
   Genes: WP_073117796.1

6. 2-isopropylmalate synthase, EC 2.3.3.13
   3-Methyl-2-oxobutanoate + Acetyl-CoA + H2O => 3-Carboxy-3-hydroxy-4-methylpentanoate + CoA + H+  (cytosol)
   Genes: WP_073118343.1 or WP_073118483.1

7. 2-isopropylmalate hydratase, EC 4.2.1.33
   2-Isopropylmaleate + H2O <=> 3-Carboxy-3-hydroxy-4-methylpentanoate  (cytosol)
   Genes: WP_073118479.1 or (WP_073118479.1 and WP_073118481.1)

8. Valine transaminase, EC 2.6.1.6
   2-Oxoglutarate + L-Valine <=> 3-Methyl-2-oxobutanoate + L-Glutamate  (cytosol)
   Genes: WP_073122212.1 or WP_073122275.1

9. Isoleucine transaminase, EC 2.6.1.42
   2-Oxoglutarate + L-Isoleucine <=> (S)-3-Methyl-2-oxopentanoate + L-Glutamate  (cytosol)
   Genes: WP_073122212.1 or WP_073122275.1

10. Leucine transaminase, EC 2.6.1.67
   2-Oxoglutarate + L-Leucine <=> 4-Methyl-2-oxopentanoate + L-Glutamate  (cytosol)
   Genes: WP_073122212.1 or WP_073122275.1

11. 3-isopropylmalate dehydrogenase, EC 1.1.1.85
   3-Carboxy-2-hydroxy-4-methylpentanoate + NAD+ => 3-Carboxy-4-methyl-2-oxopentanoate + H+ + NADH  (cytosol)
   Genes: WP_073118485.1

12. 2-Oxo-4-methyl-3-carboxypentanoate decarboxylation, EC 1.1.1.85
   3-Carboxy-4-methyl-2-oxopentanoate + H+ => 4-Methyl-2-oxopentanoate + CO2  (cytosol)
   Genes: none (spontaneous)

13. 3-isopropylmalate dehydratase, EC 4.2.1.33
   3-Carboxy-2-hydroxy-4-methylpentanoate <=> 2-Isopropylmaleate + H2O  (cytosol)
   Genes: WP_073118479.1 or (WP_073118479.1 and WP_073118481.1)

14. L-threonine deaminase, EC 4.3.1.19
   L-Threonine => 2-Oxobutanoate + Ammonium  (cytosol)
   Genes: WP_073117800.1

15. 2-aceto-2-hydroxybutanoate synthase, EC 2.2.1.6
   2-Oxobutanoate + H+ + Pyruvate => (S)-2-Aceto-2-hydroxybutanoate + CO2  (cytosol)
   Genes: WP_073117797.1 and WP_073117798.1

16. Ketol-acid reductoisomerase (2-Acetolactate), EC 1.1.1.86
   (S)-2-Aceto-2-hydroxybutanoate + H+ + NADPH <=> (R)-2,3-Dihydroxy-3-methylpentanoate + NADP+  (cytosol)
   Genes: WP_073117799.1

17. Dihydroxy-acid dehydratase (2,3-dihydroxy-3-methylpentanoate), EC 4.2.1.9
   (R)-2,3-Dihydroxy-3-methylpentanoate => (S)-3-Methyl-2-oxopentanoate + H2O  (cytosol)
   Genes: WP_073117796.1

Genes: WP_073117797.1, WP_073117798.1, WP_073118836.1, WP_073121065.1, WP_073117796.1, WP_073122212.1, WP_073122275.1, WP_073118485.1, WP_073118479.1, WP_073118481.1, WP_073118343.1, WP_073118483.1, WP_073117799.1, WP_073117800.1

Subsystem: Valine, leucine, and isoleucine metabolism